Organism: Chara braunii

Inferred computationally, by protein orthology, from the curated rice pathway; names of forms and residue numbers follow that pathway's proteins.

Steps in order:

(1) Mannokinase
Man + ATP => Man6P + ADP
Compartment: cytosol
Enzyme or catalyst: CBR_g19571, mannokinase activity (EC 2.7.1.7)
Where:
  Man = D-mannopyranose
  Man6P = D-mannopyranose 6-phosphate(2-)
Followed by: step 2
Leads on, in another pathway, to: Conversion of M6P to M1P; Conversion of F6P to M6P

(2) mannose-6-phosphate->fructose-6-phosphate
Man6P => Fru(6)P
Compartment: cytosol
Where:
  Fru(6)P = beta-D-fructofuranose 6-phosphate(2-)
Follows, from another pathway: Conversion of G6P to F6P

Participating genes (1): CBR_g19571

These steps make up the pathway: Mannose degradation
Plant Reactome R-CBA-1119595; GO: mannose catabolic process (GO:0019309)

Part of: Carbohydrate metabolism